Organism: Parasedimentitalea marina. Proteins placed by automatic annotation (unreviewed entries).

Sub-pathway: malonyl-CoA from acetyl-CoA
Step 1 of 1: biotin carboxylase (EC 6.3.4.14). Genes: accC (EBB79_07655, A0A3T0N1A9)
  N(6)-biotinyl-L-lysyl-[protein] + hydrogencarbonate + ATP = N(6)-carboxybiotinyl-L-lysyl-[protein] + ADP + phosphate + H(+) [RHEA:13501]
Step 1 of 1: acetyl-CoA carboxytransferase (EC 2.1.3.15). Genes: accD (EBB79_00300, A0A3T0MXI9), accA (EBB79_18475, A0A3T0N6S0)
  N(6)-carboxybiotinyl-L-lysyl-[protein] + acetyl-CoA = N(6)-biotinyl-L-lysyl-[protein] + malonyl-CoA [RHEA:54728]

Pathway: malonyl-CoA biosynthesis (lipid metabolism) in Parasedimentitalea marina.
